G._dulcis_SBML_model (Drrachelmoore/Gloeocapsopsis_dulcis-GEM): Pyrimidine metabolism
Organism: Gloeocapsopsis dulcis
44 reactions.
The model file names no subsystems; reactions are grouped by the subsystem or pathway that their identifiers have in BiGG, VMH, KEGG or MetaCyc, so a group may be only a fragment of its pathway.

1. Cytosine aminohydrolase (rxn00717_c0), EC 3.5.4.1
   H2O + H+ + Cytosine => NH3 + Uracil  (cytosol)

2. UMP:diphosphate phospho-alpha-D-ribosyltransferase (rxn00711_c0), EC 2.4.2.9
   Uracil + PRPP => PPi + H+ + UMP  (cytosol)

3. dGTP:uridine 5'-phosphotransferase (rxn01370_c0), EC 2.7.1.48
   dGTP + Uridine <=> H+ + UMP + dGDP  (cytosol)

4. ATP:UMP phosphotransferase (rxn00119_c0), EC 2.7.4.14, 2.7.4.22, 2.7.4.4
   ATP + H+ + UMP <=> ADP + UDP  (cytosol)

5. dCTP:uridine 5'-phosphotransferase (rxn01674_c0), EC 2.7.1.48
   Uridine + dCTP <=> H+ + UMP + dCDP  (cytosol)

6. dUTP:uridine 5'-phosphotransferase (rxn01679_c0), EC 2.7.1.48
   Uridine + dUTP <=> H+ + UMP + dUDP  (cytosol)

7. Uridine 5'-monophosphate phosphohydrolase (rxn00708_c0), EC 3.1.3.5
   H2O + UMP => Phosphate + Uridine  (cytosol)

8. dTTP:uridine 5'-phosphotransferase (rxn01516_c0), EC 2.7.1.48
   Uridine + TTP => H+ + UMP + dTDP  (cytosol)

9. dATP:uridine 5'-phosphotransferase (rxn01129_c0), EC 2.7.1.48
   dATP + Uridine <=> H+ + UMP + dADP  (cytosol)

10. dATP:cytidine 5'-phosphotransferase (rxn01128_c0), EC 2.7.1.48
   dATP + Cytidine <=> CMP + H+ + dADP  (cytosol)

11. ATP:dTMP phosphotransferase (rxn01513_c0), EC 2.7.4.13, 2.7.4.12, 2.7.4.9
   ATP + H+ + dTMP <=> ADP + dTDP  (cytosol)

12. ATP:dTDP phosphotransferase (rxn01512_c0), EC 2.7.4.6
   ATP + dTDP <=> ADP + TTP  (cytosol)

13. dTTP:cytidine 5'-phosphotransferase (rxn01515_c0), EC 2.7.1.48
   TTP + Cytidine => CMP + H+ + dTDP  (cytosol)

14. UTP:uridine 5'-phosphotransferase (rxn00712_c0), EC 2.7.1.48
   UTP + Uridine => UDP + H+ + UMP  (cytosol)

15. ATP:dUDP phosphotransferase (rxn01678_c0), EC 2.7.4.6
   ATP + dUDP <=> ADP + dUTP  (cytosol)

16. dUTP:cytidine 5'-phosphotransferase (rxn01706_c0), EC 2.7.1.48
   dUTP + Cytidine <=> CMP + H+ + dUDP  (cytosol)

17. ATP:dUMP phosphotransferase (rxn01517_c0), EC 2.7.4.9, 2.7.4.4
   ATP + H+ + dUMP <=> ADP + dUDP  (cytosol)

18. ATP:dCMP phosphotransferase (rxn01219_c0), EC 2.7.4.14, 2.7.4.25
   ATP + H+ + dCMP <=> ADP + dCDP  (cytosol)

19. ATP:dCDP phosphotransferase (rxn01673_c0), EC 2.7.4.6
   ATP + dCDP <=> ADP + dCTP  (cytosol)

20. dCTP aminohydrolase (rxn01672_c0), EC 3.5.4.13
   H2O + H+ + dCTP => NH3 + dUTP  (cytosol)

21. dCTP:cytidine 5'-phosphotransferase (rxn01705_c0), EC 2.7.1.48
   dCTP + Cytidine <=> CMP + H+ + dCDP  (cytosol)

22. dGTP:cytidine 5'-phosphotransferase (rxn01510_c0), EC 2.7.1.48
   dGTP + Cytidine <=> CMP + H+ + dGDP  (cytosol)

23. 2'-Deoxycytidine 5'-monophosphate phosphohydrolase (rxn01218_c0), EC 3.1.3.5, 3.1.3.-
   H2O + dCMP => Phosphate + Deoxycytidine  (cytosol)

24. Cytidine-5'-monophosphate phosphohydrolase (rxn00363_c0), EC 3.1.3.5, 3.1.3.91
   H2O + CMP => Phosphate + Cytidine  (cytosol)

25. ATP:UDP phosphotransferase (rxn00117_c0), EC 2.7.4.6
   ATP + UDP <=> ADP + UTP  (cytosol)

26. Uridine triphosphate pyrophosphohydrolase (rxn00463_c0), EC 3.6.1.19, 3.6.1.8
   H2O + UTP => PPi + 2 H+ + UMP  (cytosol)

27. UTP:L-glutamine amido-ligase (ADP-forming) (rxn00412_c0), EC 6.3.4.2
   H2O + ATP + L-Glutamine + UTP => ADP + Phosphate + L-Glutamate + CTP + 2 H+  (cytosol)

28. CTP diphosphohydrolase (diphosphate-forming) (rxn00367_c0), EC 3.6.1.65, 3.6.1.8, 3.6.1.-
   H2O + CTP => PPi + CMP + 2 H+  (cytosol)

29. CTP aminohydrolase (rxn00407_c0), EC 3.5.4.13
   H2O + CTP + H+ => NH3 + UTP  (cytosol)

30. UTP:ammonia ligase(ADP-forming) (rxn00410_c0), EC 6.3.4.2
   ATP + NH3 + UTP => ADP + Phosphate + CTP + 2 H+  (cytosol)

31. 2'-Deoxyuridine 5'-triphosphate:oxydized-thioredoxin 2'-oxidoreductase (rxn05235_c0), EC 1.17.4.2
   CTP + trdrd => dCTP + trdox + H2O  (cytosol)

32. ATP:CDP phosphotransferase (rxn00409_c0), EC 2.7.4.6
   ATP + CDP <=> ADP + CTP  (cytosol)

33. ATP:2'-deoxy-5-hydroxymethylcytidine-5'-diphosphate phosphotransferase (rxn00107_c0), EC 2.7.4.6
   ATP + 2'-Deoxy-5-hydroxymethylcytidine-5'-diphosphate => ADP + 2'-Deoxy-5-hydroxymethylcytidine-5'-triphosphate  (cytosol)

34. (S)-Dihydroorotate amidohydrolase (rxn01465_c0), EC 3.5.2.3
   H2O + S-Dihydroorotate <=> H+ + N-Carbamoyl-L-aspartate  (cytosol)

35. hydrogen-carbonate:L-glutamine amido-ligase (ADP-forming, carbamate-phosphorylating) (rxn00414_c0), EC 6.3.5.5
   H2O + 2 ATP + L-Glutamine + H2CO3 => 2 ADP + Phosphate + L-Glutamate + 2 H+ + Carbamoylphosphate  (cytosol)

36. Carbamoyl-phosphate:L-aspartate carbamoyltransferase (rxn01018_c0), EC 2.1.3.2
   L-Aspartate + Carbamoylphosphate => Phosphate + H+ + N-Carbamoyl-L-aspartate  (cytosol)

37. NADPH:oxidized-thioredoxin oxidoreductase (rxn05289_c0), EC 1.6.4.5, 1.8.1.9
   NADP + trdrd => NADPH + H+ + trdox  (cytosol)

38. 5,10-Methylenetetrahydrofolate:dUMP C-methyltransferase (rxn01520_c0), EC 2.1.1.45
   5-10-Methylenetetrahydrofolate + dUMP => dTMP + Dihydrofolate  (cytosol)

39. Thymidylate 5'-phosphohydrolase (rxn01145_c0), EC 3.1.3.5, 3.1.3.35
   H2O + dTMP => Phosphate + Thymidine  (cytosol)

40. ATP:CMP phosphotransferase (rxn00364_c0), EC 2.7.4.14, 2.7.4.25
   ATP + CMP + H+ <=> ADP + CDP  (cytosol)

41. 5-Methylcytosine aminohydrolase (rxn01025_c0), EC 3.5.4.1
   H2O + H+ + 5-Methylcytosine => NH3 + Thymine  (cytosol)

42. Orotidine-5'-phosphate:diphosphate phospho-alpha-D-ribosyl-transferase (rxn01362_c0), EC 2.4.2.10
   PRPP + Orotate => PPi + H+ + Orotidylic acid  (cytosol)

43. orotidine-5'-phosphate carboxy-lyase (UMP-forming) (rxn00710_c0), EC 4.1.1.23
   H+ + Orotidylic acid => CO2 + UMP  (cytosol)

44. 2'-Deoxyuridine 5'-monophosphate phosphohydrolase (rxn01521_c0), EC 3.1.3.5
   H2O + dUMP => Phosphate + Deoxyuridine  (cytosol)